Organism: Mus musculus (translated from human by orthology)
Evidence: text mining, prediction, high-throughput screens or automatic expansion of pathway diagrams; not curated as such by hand

Text-mined or predicted regulation:
- [this gene product] ([this gene product]) induces transcription of [this gene product] [ExTRI; PMID 10358195, 11823414, 19074829, 19648273, 21487040, 23853600, 7678054]
- Bcl6 (B-cell lymphoma 6 protein homolog) induces transcription of [this gene product] [ExTRI, ReMap, DoRothEA confidence D; PMID 23166356]
- Dnmt1 (DNA (cytosine-5)-methyltransferase 1) induces transcription of [this gene product] [GEREDB; PMID 19074829]
- Dnmt3b (DNA (cytosine-5)-methyltransferase 3B) induces transcription of [this gene product] [GEREDB; PMID 19074829]
- Irf1 (Interferon regulatory factor 1) induces transcription of [this gene product] [ExTRI; PMID 14581002]
- Irf5 (Interferon regulatory factor 5) induces transcription of [this gene product] [ExTRI; PMID 22535200]
- Ncoa3 induces transcription of [this gene product] [ExTRI; PMID 16305739]
- Nr3c1 (Glucocorticoid receptor) induces transcription of [this gene product] [GEREDB; PMID 16239257]
- Spi1 (Transcription factor PU.1) induces transcription of [this gene product] [ARACNe-GTEx, ExTRI, PAZAR, DoRothEA confidence D; PMID 23623495]
- Stat5a (Signal transducer and activator of transcription 5A) induces transcription of [this gene product] [ARACNe-GTEx, ExTRI, ReMap, DoRothEA confidence C; PMID 18342552]
- Transcription factors without a cited paper, each regulates transcription of [this gene product]: Bach2, Bcl11a, Bhlhe22, Ebf1, Kmt2b, Nfatc1, Pcgf2, Tcf3, Znf207 [ReMap, DoRothEA confidence D]; Brca1, Cebpb, E2f6, Ep300, Gtf2f1, Jun, Jund, Max, Myc, Nfya, Nr2c2, Rad21, Smarcc1, Smc3 [ENCODE-distal]; Cebpa, Vdr [ARACNe-GTEx, PAZAR, DoRothEA confidence D]; Ctcf, Egr1, Ets1, Fos, Foxa1, Gata3, Mitf, Sox2, Tal1 [PAZAR, DoRothEA confidence D]; E2f1 [HOCOMOCO, PAZAR, DoRothEA confidence C]; E2f4, Hnf4a [HOCOMOCO, JASPAR, PAZAR, DoRothEA confidence C]; Pax5 [ARACNe-GTEx, ReMap, DoRothEA confidence C]; Rbpj [HOCOMOCO, JASPAR, ReMap, DoRothEA confidence C]; Tfap2c [ENCODE-distal, PAZAR, DoRothEA confidence D]

Target: Irf8
Identifier: P23611
Protein name: Interferon regulatory factor 8